EBI3
Organism: Canis lupus familiaris

Receptors in cell-cell communication lists:
IL27RA: listed by ConnectomeDB2025; inferred from the human pair; PMID 12121660
IL6ST: listed by ConnectomeDB2025; inferred from the human pair; PMID 28280243